# Ribosome - Sulfonitrofixus jiaomeiensis
KEGG pathway sji03010
Organism: Sulfonitrofixus jiaomeiensis (Prokaryotes > Bacteria > Campylobacterota > Sulfonitrofixus)
The steps and any description are KEGG's general ones. This genome's genes are matched to them by orthology.
Only part of this genome's gene assignments is listed here.
Class: Genetic Information Processing > Translation

## Genes
  rplJ (WCY20_12035): large subunit ribosomal protein L10 [K02864]
  rplK (WCY20_12045): large subunit ribosomal protein L11 [K02867]
  rplN (WCY20_01625): large subunit ribosomal protein L14 [K02874]
  rplO (WCY20_01665): large subunit ribosomal protein L15 [K02876]
  rplP (WCY20_01610): large subunit ribosomal protein L16 [K02878]
  rplR (WCY20_01655): large subunit ribosomal protein L18 [K02881]
  rplT (WCY20_12930): large subunit ribosomal protein L20 [K02887]
  rplU (WCY20_09645): large subunit ribosomal protein L21 [K02888]
  rplV (WCY20_01600): large subunit ribosomal protein L22 [K02890]
  rplX (WCY20_01630): large subunit ribosomal protein L24 [K02895]
  rpmA (WCY20_09640): large subunit ribosomal protein L27 [K02899]
  rpmB (WCY20_11510): large subunit ribosomal protein L28 [K02902]
  rpmC (WCY20_01615): large subunit ribosomal protein L29 [K02904]
  rplC (WCY20_01575): large subunit ribosomal protein L3 [K02906]
  rpmE (WCY20_01780): large subunit ribosomal protein L31 [K02909]
  rpmG (WCY20_12065): large subunit ribosomal protein L33 [K02913]
  rpmH (WCY20_04045): large subunit ribosomal protein L34 [K02914]
  rpmI (WCY20_12935): large subunit ribosomal protein L35 [K02916]
  rpmJ (WCY20_12255): large subunit ribosomal protein L36 [K02919]
  rplE (WCY20_01635): large subunit ribosomal protein L5 [K02931]
  rplL (WCY20_12030): large subunit ribosomal protein L7/L12 [K02935]
  rplI (WCY20_04915): large subunit ribosomal protein L9 [K02939]
  rpsK (WCY20_12245): small subunit ribosomal protein S11 [K02948]
  rpsL (WCY20_12015): small subunit ribosomal protein S12 [K02950]
  rpsM (WCY20_12250): small subunit ribosomal protein S13 [K02952]
  rpsP (WCY20_11430): small subunit ribosomal protein S16 [K02959]
  rpsQ (WCY20_01620): small subunit ribosomal protein S17 [K02961]
  rpsR (WCY20_10445): small subunit ribosomal protein S18 [K02963]
  rpsS (WCY20_01595): small subunit ribosomal protein S19 [K02965]
  rpsB (WCY20_01985): small subunit ribosomal protein S2 [K02967]
  rpsU (WCY20_00455): small subunit ribosomal protein S21 [K02970]
  rpsC (WCY20_01605): small subunit ribosomal protein S3 [K02982]
  rpsD (WCY20_12240): small subunit ribosomal protein S4 [K02986]
  rpsE (WCY20_01660): small subunit ribosomal protein S5 [K02988]
  rpsF (WCY20_10435): small subunit ribosomal protein S6 [K02990]
  rpsG (WCY20_12010): small subunit ribosomal protein S7 [K02992]
  rpsH (WCY20_01645): small subunit ribosomal protein S8 [K02994]
  rpsI (WCY20_01345): small subunit ribosomal protein S9 [K02996]
